# Adrenergic signaling in cardiomyocytes - Gymnogyps californianus (California condor)
KEGG pathway gcl04261
Organism: Gymnogyps californianus (California condor) (Eukaryotes > Animals > Birds > Accipitriformes)
Projected from a reference pathway through KEGG orthologs, so not all of it need apply to this organism.
Class: Organismal Systems > Circulatory system

[Interactions and regulation (reference wiring, genes placed by orthology)]
L-Noradrenaline activates ADRB1 and ADRB2.
ADRB1 activates GNAS.
GNAS activates ADCY1 group (ADCY1, ADCY2, ADCY3, ADCY5, ADCY7, ADCY8, ADCY9).
ADCY1 group activates RAPGEF3/RAPGEF4.
RAPGEF3/RAPGEF4 activates MAPK11/MAPK13/MAPK14.
ADRB2 activates GNAS and GNAI1/127021445 [GNAI]/127026358 [GNAI].
GNAI1/127021445 [GNAI]/127026358 [GNAI] activates MAPK1 and PIK3CG/PIK3R5/PIK3R6.
PIK3CG/PIK3R5/PIK3R6 activates AKT3/AKT1.
L-Adrenaline activates ADRB1 and ADRB2.
Isoproterenol activates ADRB1 and ADRB2.
KCNK2 binds POPDC1/POPDC2/POPDC3.
3',5'-Cyclic AMP activates PRKACB and POPDC1/POPDC2/POPDC3.
PRKACB activates ATP1A1 group (ATP1A1, ATP1B1, ATP1B4, ATP1B3), SLC9A1, KCNQ1/127026228 [KCNQ1], ATP2B1/ATP2B2/ATP2B4, SLC8A1/SLC8A3, SCN5A, CACNA1C group (CACNA1C, CACNA1D, CACNA1S, CACNB1, CACNB2, CACNB4, CACNA2D1, CACNA2D2, CACNA2D3, CACNA2D4, CACNG1, CACNG2, CACNG3, CACNG4, CACNG5), RYR2, PLN and CREB1 group (CREB1, ATF2, ATF4, CREB3L1, CREB3L3, CREB3L4, CREB3L2, CREB5) by phosphorylation.
PLN binds ATP2A2/ATP2A3.
PPP2CB group (PPP2CB, PPP2CA, PPP2R2C, PPP2R2D, PPP2R2B, PPP2R2A, PPP2R3C, PPP2R3A, PPP2R3B, PPP2R5A, PPP2R5D, PPP2R5C, PPP2R5E) inhibits CACNA1C group and RYR2 by dephosphorylation.
Calcium cation activates CALM2 group (CALM2, CALM1, CALML4, 127024976 [CALM]) and RYR2.
CALM2 group activates CAMK2D/CAMK2G/CAMK2A.
CAMK2D/CAMK2G/CAMK2A activates SCN5A, CACNA1C group and RYR2 by phosphorylation.
PPP1CB/PPP1CC inhibits CACNA1C group and RYR2 by dephosphorylation.
Calcium cation binds TNNC1.
TNNC1 binds TNNT2.
TNNT2 dissociates from ACTC1/127016508 [ACTC1].
ACTC1/127016508 [ACTC1] binds MYL2/MYL3/127026490 [MYL4].
PPP1CB/PPP1CC activates PLN by dephosphorylation.
CREM inhibits BCL2 and CREB1 group.
L-Noradrenaline activates ADRA1A/ADRA1B/ADRA1D.
ADRA1A/ADRA1B/ADRA1D activates GNAQ/127029276 [GNAQ].
GNAQ/127029276 [GNAQ] activates PLCB1/PLCB4/PLCB2.
PLCB1/PLCB4/PLCB2 activates Diacylglycerol and D-myo-Inositol 1,4,5-trisphosphate.
Diacylglycerol activates PRKCA.
PRKCA activates MAPK1.
MAPK1 activates RPS6KA5.
RPS6KA5 activates CREB1 group by phosphorylation.
L-Adrenaline activates ADRA1A/ADRA1B/ADRA1D.
AGT activates AGTR1/AGTR2.
AGTR1/AGTR2 activates GNAQ/127029276 [GNAQ].
TPM1/TPM3/TPM4 binds ACTC1/127016508 [ACTC1].
Calcium cation activates PRKCA.

[Genes]
ADRB1 (127017757): beta-1 adrenergic receptor [K04141]
ADRB2 (127022036): beta-2 adrenergic receptor [K04142]
GNAS (127023118): guanine nucleotide-binding protein G(s) subunit alpha isoform X1 [K04632]
ADCY1 (127013036): adenylate cyclase type 1 [K08041; EC 4.6.1.1]
ADCY2 (127012822): adenylate cyclase type 2 [K08042; EC 4.6.1.1]
ADCY3 (127014701): adenylate cyclase type 3 isoform X1 [K08043; EC 4.6.1.1]
ADCY5 (127018137): adenylate cyclase type 5 [K08045; EC 4.6.1.1]
ADCY7 (127021006): adenylate cyclase type 7 [K08047; EC 4.6.1.1]
ADCY8 (127013867): LOW QUALITY PROTEIN: adenylate cyclase type 8 [K08048; EC 4.6.1.1]
ADCY9 (127022660): adenylate cyclase type 9 [K08049; EC 4.6.1.1]
POPDC1 (127014862): blood vessel epicardial substance isoform X1 [K21108]
POPDC2 (127022964): popeye domain-containing protein 2 isoform X1 [K26206]
POPDC3 (127014863): popeye domain-containing protein 3 [K26207]
KCNK2 (127014066): potassium channel subfamily K member 2 [K04913]
PRKACB (127019058): cAMP-dependent protein kinase catalytic subunit beta isoform X1 [K04345; EC 2.7.11.11]
ATP1A1 (127029534): sodium/potassium-transporting ATPase subunit alpha-1 [K01539; EC 7.2.2.13]
ATP1B1 (127017544): sodium/potassium-transporting ATPase subunit beta-1 [K01540]
ATP1B4 (127019501): protein ATP1B4 [K01540]
ATP1B3 (127020035): sodium/potassium-transporting ATPase subunit beta-3 isoform X1 [K01540]
SLC9A1 (127025080): sodium/hydrogen exchanger 1 [K05742]
KCNQ1 (127016937): potassium voltage-gated channel subfamily KQT member 1 isoform X1 [K04926]
127026228: potassium voltage-gated channel subfamily KQT member 1-like [K04926]
ATP2B1 (127015277): plasma membrane calcium-transporting ATPase 1 isoform X1 [K05850; EC 7.2.2.10]
ATP2B2 (127021396): plasma membrane calcium-transporting ATPase 2 [K05850; EC 7.2.2.10]
ATP2B4 (127026094): plasma membrane calcium-transporting ATPase 4 isoform X1 [K05850; EC 7.2.2.10]
SLC8A1 (127014743): sodium/calcium exchanger 1 isoform X1 [K05849]
SLC8A3 (127016870): LOW QUALITY PROTEIN: sodium/calcium exchanger 3 [K05849]
SCN5A (127013137): sodium channel protein type 5 subunit alpha isoform X1 [K04838]
CACNA1C (127013811): voltage-dependent L-type calcium channel subunit alpha-1C isoform X1 [K04850]
CACNA1D (127021725): voltage-dependent L-type calcium channel subunit alpha-1D [K04851]
CACNA1S (127026378): voltage-dependent L-type calcium channel subunit alpha-1S isoform X1 [K04857]
CACNB1 (127026434): LOW QUALITY PROTEIN: voltage-dependent L-type calcium channel subunit beta-1 [K04862]
CACNB2 (127013396): voltage-dependent L-type calcium channel subunit beta-2 isoform X1 [K04863]
CACNB4 (127018265): voltage-dependent L-type calcium channel subunit beta-4 isoform X1 [K04865]
CACNA2D1 (127014860): voltage-dependent calcium channel subunit alpha-2/delta-1 isoform X1 [K04858]
CACNA2D2 (127021534): voltage-dependent calcium channel subunit alpha-2/delta-2 [K04859]
CACNA2D3 (127021634): voltage-dependent calcium channel subunit alpha-2/delta-3 [K04860]
CACNA2D4 (127020501): voltage-dependent calcium channel subunit alpha-2/delta-4 [K04861]
CACNG1 (127024146): voltage-dependent calcium channel gamma-1 subunit [K04866]
CACNG2 (127027610): voltage-dependent calcium channel gamma-2 subunit [K04867]
CACNG3 (127022502): voltage-dependent calcium channel gamma-3 subunit [K04868]
CACNG4 (127024143): voltage-dependent calcium channel gamma-4 subunit [K04869]
CACNG5 (127024145): voltage-dependent calcium channel gamma-5 subunit [K04870]
CALM2 (127014019): calmodulin-2 [K02183]
CALM1 (127017405): calmodulin-1 [K02183]
CALML4 (127020752): calmodulin-like protein 4 [K02183]
127024976: calmodulin, striated muscle [K02183]
CAMK2D (127016062): calcium/calmodulin-dependent protein kinase type II subunit delta isoform X1 [K04515; EC 2.7.11.17]
CAMK2G (127017677): calcium/calmodulin-dependent protein kinase type II subunit gamma isoform X1 [K04515; EC 2.7.11.17]
CAMK2A (127022094): calcium/calmodulin-dependent protein kinase type II subunit alpha isoform X1 [K04515; EC 2.7.11.17]
RYR2 (127014106): ryanodine receptor 2 [K04962]
PPP2CB (127015565): serine/threonine-protein phosphatase 2A catalytic subunit beta isoform [K04382; EC 3.1.3.16]
PPP2CA (127021867): serine/threonine-protein phosphatase 2A catalytic subunit alpha isoform [K04382; EC 3.1.3.16]
PPP2R2C (127015842): protein phosphatase 2, regulatory subunit B, gamma isoform X1 [K04354]
PPP2R2D (127017675): serine/threonine-protein phosphatase 2A 55 kDa regulatory subunit B delta isoform [K04354]
PPP2R2B (127021878): serine/threonine-protein phosphatase 2A 55 kDa regulatory subunit B beta isoform isoform X1 [K04354]
PPP2R2A (127025285): serine/threonine-protein phosphatase 2A 55 kDa regulatory subunit B alpha isoform isoform X1 [K04354]
PPP2R3C (127016700): serine/threonine-protein phosphatase 2A regulatory subunit B'' subunit gamma isoform X1 [K11583]
PPP2R3A (127020120): serine/threonine-protein phosphatase 2A regulatory subunit B'' subunit alpha isoform X1 [K11583]
PPP2R3B (127029382): serine/threonine-protein phosphatase 2A regulatory subunit B'' subunit beta isoform X1 [K11583]
PPP2R5A (127013970): serine/threonine-protein phosphatase 2A 56 kDa regulatory subunit alpha isoform [K11584]
PPP2R5D (127014093): serine/threonine-protein phosphatase 2A 56 kDa regulatory subunit delta isoform isoform X1 [K11584]
PPP2R5C (127016917): serine/threonine-protein phosphatase 2A 56 kDa regulatory subunit gamma isoform isoform X1 [K11584]
PPP2R5E (127017434): serine/threonine-protein phosphatase 2A 56 kDa regulatory subunit epsilon isoform isoform X1 [K11584]
PPP1CB (127014111): serine/threonine-protein phosphatase PP1-beta catalytic subunit [K06269; EC 3.1.3.16]
PPP1CC (127022875): serine/threonine-protein phosphatase PP1-gamma catalytic subunit [K06269; EC 3.1.3.16]
TNNC1 (127021544): troponin C, slow skeletal and cardiac muscles [K05865]
TNNT2 (127026177): troponin T, cardiac muscle isoform X1 [K12045]
TPM1 (127020625): tropomyosin alpha-1 chain isoform X1 [K10373]
TPM3 (127027043): tropomyosin alpha-3 chain isoform X1 [K09290]
TPM4 (127025673): tropomyosin alpha-4 chain isoform X1 [K10375]
127016508: actin, alpha skeletal muscle B isoform X1 [K12314]
ACTC1 (127016582): actin, alpha cardiac muscle 1 isoform X1 [K12314]
MYL2 (127022865): myosin regulatory light chain 2, ventricular/cardiac muscle isoform isoform X1 [K10351]
MYL3 (127013002): myosin light chain 3 [K12749]
127026490: myosin light chain, embryonic [K12750]
PLN (127015231): cardiac phospholamban [K05852]
ATP2A2 (127023088): sarcoplasmic/endoplasmic reticulum calcium ATPase 2 isoform X1 [K05853; EC 7.2.2.10]
ATP2A3 (127024313): LOW QUALITY PROTEIN: sarcoplasmic/endoplasmic reticulum calcium ATPase 3 [K05853; EC 7.2.2.10]
AGT (127015284): angiotensinogen [K09821]
AGTR1 (127020224): type-1 angiotensin II receptor [K04166]
AGTR2 (127019843): type-2 angiotensin II receptor [K04167]
ADRA1A (127025308): alpha-1A adrenergic receptor [K04135]
ADRA1B (127021966): alpha-1B adrenergic receptor [K04136]
ADRA1D (127015831): alpha-1D adrenergic receptor [K04137]
GNAQ (127027113): guanine nucleotide-binding protein G(q) subunit alpha [K04634]
127029276: guanine nucleotide-binding protein G(q) subunit alpha-like [K04634]
PLCB1 (127014099): 1-phosphatidylinositol 4,5-bisphosphate phosphodiesterase beta-1 [K05858; EC 3.1.4.11]
PLCB4 (127014298): 1-phosphatidylinositol 4,5-bisphosphate phosphodiesterase beta-4 [K05858; EC 3.1.4.11]
PLCB2 (127016387): 1-phosphatidylinositol 4,5-bisphosphate phosphodiesterase beta-2 [K05858; EC 3.1.4.11]
PRKCA (127024139): LOW QUALITY PROTEIN: protein kinase C alpha type [K02677; EC 2.7.11.13]
MAPK1 (127022713): mitogen-activated protein kinase 1 [K04371; EC 2.7.11.24]
RPS6KA5 (127016459): ribosomal protein S6 kinase alpha-5 isoform X1 [K04445; EC 2.7.11.1]
CREB1 (127018208): cyclic AMP-responsive element-binding protein 1 [K05870]
ATF2 (127018309): cyclic AMP-dependent transcription factor ATF-2 isoform X1 [K04450]
ATF4 (127028956): cyclic AMP-dependent transcription factor ATF-4 [K04374]
CREB3L1 (127016576): cyclic AMP-responsive element-binding protein 3-like protein 1 isoform X1 [K09048]
CREB3L3 (127025480): cyclic AMP-responsive element-binding protein 3-like protein 3 [K09048]
CREB3L4 (127026926): LOW QUALITY PROTEIN: cyclic AMP-responsive element-binding protein 3-like protein 4 [K09048]
CREB3L2 (127029544): cyclic AMP-responsive element-binding protein 3-like protein 2 isoform X1 [K09048]
CREB5 (127013018): cyclic AMP-responsive element-binding protein 5 [K09047]
CREM (127012546): cAMP-responsive element modulator isoform X1 [K09052]
BCL2 (127013629): apoptosis regulator Bcl-2 isoform X1 [K02161]
RAPGEF3 (127028385): LOW QUALITY PROTEIN: rap guanine nucleotide exchange factor 3 [K08014]
RAPGEF4 (127018187): rap guanine nucleotide exchange factor 4 isoform X1 [K04351]
MAPK11 (127022393): mitogen-activated protein kinase 11 isoform X1 [K04441; EC 2.7.11.24]
MAPK13 (127026124): mitogen-activated protein kinase 13 isoform X1 [K04441; EC 2.7.11.24]
MAPK14 (127026219): mitogen-activated protein kinase 14 isoform X1 [K04441; EC 2.7.11.24]
GNAI1 (127013240): guanine nucleotide-binding protein G(i) subunit alpha-1 [K04630]
127021445: guanine nucleotide-binding protein G(i) subunit alpha-2 [K04630]
127026358: guanine nucleotide-binding protein G(i) subunit alpha-3 [K04630]
PIK3CG (127021662): phosphatidylinositol 4,5-bisphosphate 3-kinase catalytic subunit gamma isoform isoform X1 [K21289; EC 2.7.1.153]
PIK3R5 (127023980): phosphoinositide 3-kinase regulatory subunit 5 isoform X1 [K21290]
PIK3R6 (127024150): LOW QUALITY PROTEIN: phosphoinositide 3-kinase regulatory subunit 6 [K21290]
AKT3 (127014696): RAC-gamma serine/threonine-protein kinase [K04456; EC 2.7.11.1]
AKT1 (127016681): RAC-alpha serine/threonine-protein kinase isoform X1 [K04456; EC 2.7.11.1]
